Ccdc141
Organism: Rattus norvegicus (translated from human by orthology)
Identifier: D3ZEY0
Protein name: Coiled-coil domain-containing protein 141

Regulation collected from pathway and interaction resources:
1. A0A0G2JSI8 regulates transcription of Ccdc141 [HTRIdb; PMID 20610535]
2. E2f4 regulates transcription of Ccdc141 [HTRIdb; PMID 17531812]
3. Foxp3 regulates transcription of Ccdc141 [HTRIdb; PMID 20554955]
4. Phosphorylation at Thr91 by Plk1 [PhosphoSite]